Organism: Colletotrichum spinosum. Proteins placed by automatic annotation (unreviewed entries).

Other members. Genes: aim22 (C8035_v001429, A0A4R8Q080)

Pathway: protein lipoylation via exogenous pathway (protein modification) in Colletotrichum spinosum.
